Glycerol degradation via glycerol kinase pathway in Enterocloster lavalensis

Class: Polyol metabolism. Proteins placed by automatic annotation (unreviewed entries).

Sub-pathway: sn-glycerol 3-phosphate from glycerol
Step 1 of 1: glycerol kinase (EC 2.7.1.30). Genes: glpK (SAMN05216313_12557, A0A1I0J0E6)
  glycerol + ATP = sn-glycerol 3-phosphate + ADP + H(+) [RHEA:21644]
